EMBL GEMs Buchnera aphidicola str Ua Uroleucon ambrosiae: Threonine and Lysine Metabolism
Organism: Buchnera aphidicola str Ua Uroleucon ambrosiae
14 reactions and 10 genes.
The model file names no subsystems; reactions are grouped by the subsystem or pathway that their identifiers have in BiGG, VMH, KEGG or MetaCyc, so a group may be only a fragment of its pathway.

reaction | equation | compartment | EC | gene rule | PMID
ASPK: Aspartate kinase | L-Aspartate + ATP <-> 4-Phospho-L-aspartate + ADP | cytosol | 2.7.2.4 | WP_014499909.1 | -
ASAD: Aspartate-semialdehyde dehydrogenase | L-Aspartate 4-semialdehyde + NADP+ + Phosphate <-> 4-Phospho-L-aspartate + H+ + NADPH | cytosol | 1.2.1.11 | WP_014500130.1 | -
ATHRDHr: L-allo-threonine dehydrogenase | L-Allo-threonine + NADP+ <-> L-2-Amino-3-oxobutanoate + H+ + NADPH | cytosol | 1.1.1.381 | - | -
HSDy: Homoserine dehydrogenase (NADPH) | L-Homoserine + NADP+ <-> L-Aspartate 4-semialdehyde + H+ + NADPH | cytosol | 1.1.1.3 | WP_014499909.1 | -
DHDPS: Dihydrodipicolinate synthase | L-Aspartate 4-semialdehyde + Pyruvate -> 2,3-Dihydrodipicolinate + H+ + 2 H2O | cytosol | - | WP_014499821.1 | -
DHDPRy: Dihydrodipicolinate reductase (NADPH) | 2,3-Dihydrodipicolinate + H+ + NADPH -> NADP+ + 2,3,4,5-Tetrahydrodipicolinate | cytosol | 1.3.1.26 | WP_014499863.1 | -
THDPS: Tetrahydrodipicolinate succinylase | H2O + Succinyl-CoA + 2,3,4,5-Tetrahydrodipicolinate -> CoA + N-Succinyl-2-L-amino-6-oxoheptanedioate | cytosol | 2.3.1.117 | WP_014499937.1 | -
SDPTA: Succinyldiaminopimelate transaminase | 2-Oxoglutarate + N-Succinyl-LL-2,6-diaminoheptanedioate <-> L-Glutamate + N-Succinyl-2-L-amino-6-oxoheptanedioate | cytosol | 2.6.1.17 | - | -
HSK: Homoserine kinase | ATP + L-Homoserine -> ADP + H+ + O-Phospho-L-homoserine | cytosol | 2.7.1.39 | WP_014499908.1 | -
THRS: Threonine synthase | H2O + O-Phospho-L-homoserine -> Phosphate + L-Threonine | cytosol | 4.2.3.1 | WP_014499907.1 | -
PTHRpp: Phospho-L-threonine phosphatase (periplasmic) | H2O + L-Threonine O-3-phosphate -> Phosphate + L-Threonine | periplasm | 3.1.3 | - | -
SDPDS: Succinyl-diaminopimelate desuccinylase | H2O + N-Succinyl-LL-2,6-diaminoheptanedioate -> LL-2,6-Diaminoheptanedioate + Succinate | cytosol | 3.5.1.18 | WP_014499820.1 | -
DAPE: Diaminopimelate epimerase | LL-2,6-Diaminoheptanedioate <-> Meso-2,6-Diaminoheptanedioate | cytosol | 5.1.1.7 | WP_014500252.1 | -
DAPDC: Diaminopimelate decarboxylase | Meso-2,6-Diaminoheptanedioate + H+ -> CO2 + L-Lysine | cytosol | 4.1.1.20 | WP_014500120.1 | -